Organism: Maioricimonas rarisocia. Proteins placed by automatic annotation (unreviewed entries).

Sub-pathway: S-adenosyl-L-methionine from L-methionine
Step 1 of 1: methionine adenosyltransferase (EC 2.5.1.6). Genes: metK (Mal4_58120, A0A517ZG59)
  L-methionine + ATP + H2O = S-adenosyl-L-methionine + phosphate + diphosphate [RHEA:21080]

Pathway: S-adenosyl-L-methionine biosynthesis (amino-acid biosynthesis) in Maioricimonas rarisocia.
